(S)-3-hydroxy-3-methylglutaryl-CoA degradation in Amphibalanus amphitrite

Class: Metabolic intermediate metabolism. Proteins placed by automatic annotation (unreviewed entries).

Sub-pathway: acetoacetate from (S)-3-hydroxy-3-methylglutaryl-CoA
Step 1 of 1: hydroxymethylglutaryl-CoA lyase (EC 4.1.3.4). Genes: Hmgcl_1 (FJT64_020692, A0A6A4WPQ0), Hmgcl_0 (FJT64_016423, A0A6A4XET0)
  (3S)-3-hydroxy-3-methylglutaryl-CoA = acetoacetate + acetyl-CoA [RHEA:24404]
